A KEGG organism pathway
Organism: Pseudoduganella albidiflava (Prokaryotes > Bacteria > Betaproteobacteria > Pseudoduganella)
Projected from a reference pathway through KEGG orthologs, so not all of it need apply to this organism.
Only part of this genome's gene assignments is listed here.

Reaction sequence 1:
(1) D-Glucose 1-phosphate => dTDP-glucose. dTTP + D-Glucose 1-phosphate <=> Diphosphate + dTDP-glucose (R02328, EC 2.7.7.24). Catalysed by glucose-1-phosphate thymidylyltransferase: rfbA (EYF70_02345).
(2) dTDP-glucose => dTDP-4-oxo-6-deoxy-D-glucose. dTDP-glucose <=> dTDP-4-oxo-6-deoxy-D-glucose + H2O (R06513, EC 4.2.1.46). Catalysed by dTDP-glucose 4,6-dehydratase: rfbB (EYF70_02340).
(3) dTDP-4-oxo-6-deoxy-D-glucose <=> dTDP-4-dehydro-beta-L-rhamnose (R06514, EC 5.1.3.13). Catalysed by dTDP-4-dehydrorhamnose 3,5-epimerase: rfbC (EYF70_02350), rfbC (EYF70_30335).
(4) dTDP-4-dehydro-beta-L-rhamnose => dTDP-L-rhamnose. dTDP-L-rhamnose + NADP+ <=> dTDP-4-dehydro-beta-L-rhamnose + NADPH + H+ (R02777, EC 1.1.1.133). Catalysed by dTDP-4-dehydrorhamnose reductase: rfbD (EYF70_02355), EYF70_14830, EYF70_25370.

Name of this pathway: Polyketide sugar unit biosynthesis - Pseudoduganella albidiflava
KEGG pathway mali00523
Class: Metabolism > Metabolism of terpenoids and polyketides

Modules complete in this genome:
* dTDP-L-Rha biosynthesis, Glc-1P => dTDP-L-Rha (M00793)
